Organism: Spirodela polyrhiza
Source: MapMan bin assignment (PLAZA 5.0)

Genes assigned to this bin (1):
- Spipo10G0016700

MapMan bin: Cell wall organisation > sporopollenin > biosynthesis > tetraketide alpha-pyrone reductase (TKPR)
Identifier: 21.8.1.6
Parent bin: Cell wall organisation > sporopollenin > biosynthesis
